MapMan bin: RNA processing > RNA 3'-end processing > mRNA polyadenylation > Cleavage Stimulatory Factor (CstF) complex > component CstF64/Rna15
Species: Ananas comosus
Database: MapMan bin assignment (PLAZA 5.0)
Identifier: 16.3.1.3.2
Parent bin: RNA processing > RNA 3'-end processing > mRNA polyadenylation > Cleavage Stimulatory Factor (CstF) complex

Genes assigned to this bin (1):
- Aco003249
